C5-Branched dibasic acid metabolism - Salegentibacter sp. T436
KEGG pathway salt00660
Organism: Salegentibacter sp. T436 (Prokaryotes > Bacteria > Bacteroidota > Salegentibacter)
Genes are placed on KEGG's reference pathway by orthology. The organism may not use every step.
Only part of this genome's gene assignments is listed here.
Class: Metabolism > Carbohydrate metabolism

## Isoleucine biosynthesis, pyruvate => 2-oxobutanoate (module M00535, partly present)
1. Pyruvate => (R)-2-Methylmalate. Reaction R07399.
2. (R)-2-Methylmalate <=> 2-Methylmaleate. (R)-2-Methylmalate <=> 2-Methylmaleate + H2O (R03896, EC 4.2.1.35). Catalysed by 3-isopropylmalate/(R)-2-methylmalate dehydratase large subunit: AO058_10320; 3-isopropylmalate/(R)-2-methylmalate dehydratase small subunit: AO058_10315.
3. 2-Methylmaleate <=> D-erythro-3-Methylmalate. 2-Methylmaleate + H2O <=> D-erythro-3-Methylmalate (R03898, EC 4.2.1.35). Catalysed by 3-isopropylmalate/(R)-2-methylmalate dehydratase large subunit: AO058_10320; 3-isopropylmalate/(R)-2-methylmalate dehydratase small subunit: AO058_10315.
4. D-erythro-3-Methylmalate <=> 2-Oxobutanoate. 2-Oxobutanoate + CO2 + NADH + H+ <=> D-erythro-3-Methylmalate + NAD+ (R00994, EC 1.1.1.85). Catalysed by 3-isopropylmalate dehydrogenase: AO058_10310.

## Further reactions
Pyruvate => (S)-2-Acetolactate. (S)-2-Acetolactate + CO2 <=> 2 Pyruvate (R00226, EC 2.2.1.6). Catalysed by acetolactate synthase I/II/III large subunit: AO058_10245; acetolactate synthase I/III small subunit: AO058_10250.
Itaconate <=> Itaconyl-CoA. ATP + Itaconate + CoA <=> ADP + Orthophosphate + Itaconyl-CoA (R02404, EC 6.2.1.5). Catalysed by succinyl-CoA synthetase alpha subunit: AO058_11840; succinyl-CoA synthetase beta subunit: sucC (AO058_16260).
